Notch signaling pathway - Alligator mississippiensis (American alligator)
KEGG pathway amj04330
Organism: Alligator mississippiensis (American alligator) (Eukaryotes > Animals > Reptiles > Crocodylia)
The steps and any description are KEGG's general ones. This genome's genes are matched to them by orthology.
Class: Environmental Information Processing > Signal transduction

The Notch signaling pathway is an evolutionarily conserved, intercellular signaling mechanism essential for proper embryonic development in all metazoan organisms in the Animal kingdom. The Notch proteins (Notch1-Notch4 in vertebrates) are single-pass receptors that are activated by the Delta (or Delta-like) and Jagged/Serrate families of membrane-bound ligands. They are transported to the plasma membrane as cleaved, but otherwise intact polypeptides. Interaction with ligand leads to two additional proteolytic cleavages that liberate the Notch intracellular domain (NICD) from the plasma membrane. The NICD translocates to the nucleus, where it forms a complex with the DNA binding protein CSL, displacing a histone deacetylase (HDAc)-co-repressor (CoR) complex from CSL. Components of an activation complex, such as MAML1 and histone acetyltransferases (HATs), are recruited to the NICD-CSL complex, leading to the transcriptional activation of Notch target genes.

## Interactions and regulation (reference wiring, genes placed by orthology)
- LFNG/MFNG/RFNG activates and inhibits NOTCH1/NOTCH2/NOTCH3.
- NOTCH1/NOTCH2/NOTCH3 activates DTX4 group (DTX4, DTX2, DTX3, DTX1).
- NOTCH1/NOTCH2/NOTCH3 is linked to RBPJL/RBPJ via Notch intracellular domain.
- RBPJL/RBPJ induces expression of HES1 group (HES1, HES4, HES5, 109280377 [HES1], 102570137 [HES5], 102570601 [HES5]), PTCRA and HEY2/HEYL/HEY1.
- RBPJL/RBPJ binds SNW1.
- DLL4/DLL1 activates NOTCH1/NOTCH2/NOTCH3.
- JAG1/JAG2 activates and inhibits NOTCH1/NOTCH2/NOTCH3.
- ADAM17 activates NOTCH1/NOTCH2/NOTCH3.
- NUMB inhibits NOTCH1/NOTCH2/NOTCH3.
- ITCH inhibits NOTCH1/NOTCH2/NOTCH3 by ubiquitination.
- The complex of APH1A/102567968 [APH1] + PSEN1/PSEN2 + PSENEN + NCSTN activates NOTCH1/NOTCH2/NOTCH3.
- The complex of CREBBP group (CREBBP, EP300, KAT2A, KAT2B) + MAML2/MAML3/MAML1 activates RBPJL/RBPJ.
- DVL2/DVL1/DVL3 inhibits NOTCH1/NOTCH2/NOTCH3.
- SPEN inhibits RBPJL/RBPJ.
- The complex of HDAC2/HDAC1 + CTBP1/CTBP2/102566458 [CTBP] inhibits RBPJL/RBPJ.
- HES1/HES4/109280377 [HES1] inhibits RBPJL/RBPJ.
- The complex of HDAC2/HDAC1 + TLE3 group (TLE3, TLE1, TLE2, TLE4, 109282345 [GRO]) inhibits RBPJL/RBPJ.
- The complex of HDAC2/HDAC1 + CIRSR + NCOR2 inhibits RBPJL/RBPJ.
- ATXN1L/ATXN1 inhibits RBPJL/RBPJ.

## Genes
- DVL2 (102570134): segment polarity protein dishevelled homolog DVL-2 [K02353]
- DVL1 (102577127): dishevelled segment polarity protein 1 [K02353]
- DVL3 (106736875): dishevelled segment polarity protein 3 [K02353]
- NOTCH1 (102574257): Notch 1 [K02599]
- CTBP1 (102562924): C-terminal binding protein 1 [K04496; EC 1.1.1.428]
- 102566458: C-terminal-binding protein 2 [K04496; EC 1.1.1.428]
- CTBP2 (106736889): C-terminal binding protein 2 [K04496; EC 1.1.1.428]
- TLE3 (102568080): transducin like enhancer of split 3 [K04497]
- TLE1 (102569681): transducin like enhancer of split 1 [K04497]
- TLE2 (102570101): transducin-like enhancer protein 2 [K04497]
- TLE4 (102571630): transducin-like enhancer protein 4 [K04497]
- 109282345: transducin-like enhancer protein 1 [K04497]
- CREBBP (102571845): CREB binding protein [K04498; EC 2.3.1.48]
- EP300 (106736758): E1A binding protein p300 [K04498; EC 2.3.1.48]
- PSEN1 (102558796): presenilin 1 [K04505; EC 3.4.23.-]
- PSEN2 (102572042): presenilin 2 [K04522; EC 3.4.23.-]
- ITCH (102571523): itchy E3 ubiquitin protein ligase [K05632; EC 2.3.2.26]
- LFNG (102566885): fringe [K05948; EC 2.4.1.222]
- MFNG (102567014): fringe [K05948; EC 2.4.1.222]
- RFNG (102571352): fringe [K05948; EC 2.4.1.222]
- DLL4 (102558081): delta [K06051]
- DLL1 (102570015): delta [K06051]
- JAG1 (102572438): jagged 1 [K06052]
- RBPJL (102570521): recombination signal binding protein for immunoglobulin kappa J region like [K06053]
- RBPJ (102572301): recombination signal binding protein for immunoglobulin kappa J region [K06053]
- HES1 (106737359): hes family bHLH transcription factor 1 [K06054]
- 109280377: transcription factor HES-7.1-A-like [K06054]
- HES4 (109284733): hes family bHLH transcription factor 4 [K06054]
- 102570137: transcription factor HES-5 [K06055]
- 102570601: transcription factor HES-5-like [K06055]
- HES5 (102570833): transcription factor HES-5-like [K06055]
- PTCRA (102566526): pre T-cell antigen receptor alpha [K06056]
- NUMB (102558579): NUMB, endocytic adaptor protein [K06057]
- DTX4 (102560771): deltex E3 ubiquitin ligase 4 [K06058; EC 2.3.2.27]
- DTX2 (102576431): deltex E3 ubiquitin ligase 2 [K06058; EC 2.3.2.27]
- DTX3 (102576841): deltex E3 ubiquitin ligase 3 [K06058; EC 2.3.2.27]
- DTX1 (106737199): deltex E3 ubiquitin ligase 1 [K06058; EC 2.3.2.27]
- ADAM17 (102560812): ADAM metallopeptidase domain 17 [K06059; EC 3.4.24.86]
- MAML2 (102566674): mastermind [K06061]
- MAML3 (102569849): mastermind [K06061]
- MAML1 (102571244): mastermind [K06061]
- KAT2A (102558317): histone acetyltransferase [K06062; EC 2.3.1.48]
- KAT2B (102572176): histone acetyltransferase [K06062; EC 2.3.1.48]
- SNW1 (102568310): SNW domain containing 1 [K06063]
- NCOR2 (102563882): nuclear receptor co-repressor 2 [K06065]
- CIRSR (102570722): CBF1 interacting corepressor [K06066]
- HDAC2 (102561334): histone deacetylase 2 [K06067; EC 3.5.1.98]
- HDAC1 (106737180): histone deacetylase 1 [K06067; EC 3.5.1.98]
- PSENEN (102568806): presenilin enhancer 2 [K06170]
- NCSTN (102561938): nicastrin [K06171]
- 102567968: gamma-secretase subunit APH-1 [K06172]
- APH1A (102571751): gamma-secretase subunit APH-1 [K06172]
- HEY2 (102560013): hes related family bHLH transcription factor with YRPW motif 2 [K09091]
- HEYL (102564821): hes related family bHLH transcription factor with YRPW motif-like [K09091]
- HEY1 (102574555): hes related family bHLH transcription factor with YRPW motif 1 [K09091]
- NOTCH2 (106736726): Notch 2 [K20994]
- NOTCH3 (102573730): neurogenic locus notch homolog protein 3-like [K20995]
- JAG2 (102575014): jagged-2 [K21635]
- ATXN1L (102561599): ataxin-1 [K23616]
- ATXN1 (102563137): ataxin-1 [K23616]
- SPEN (102573903): Msx2-interacting protein [K25100]
